Organism: Lachnospira eligens ATCC 27750. Proteins placed by automatic annotation (unreviewed entries).

Sub-pathway: D-glyceraldehyde 3-phosphate and glycerone phosphate from D-tagatose 6-phosphate
Step 1 of 2: tagatose-6-phosphate kinase (EC 2.7.1.144). Genes: EUBELI_20518 (C4Z6S0)
  D-tagatofuranose 6-phosphate + ATP = D-tagatofuranose 1,6-bisphosphate + ADP + H(+) [RHEA:12420]

Pathway: D-tagatose 6-phosphate degradation (carbohydrate metabolism) in Lachnospira eligens ATCC 27750.
